Pathway: Sulfur relay system - Selenomonas ruminantium subsp. lactilytica
KEGG pathway sri04122
Organism: Selenomonas ruminantium subsp. lactilytica (Prokaryotes > Bacteria > other Bacillota > Selenomonas)
The steps and any description are KEGG's general ones. This genome's genes are matched to them by orthology.
Class: Genetic Information Processing > Folding, sorting and degradation

Ubiquitin and ubiquitin-like proteins (Ubls) are signalling messengers that control many cellular functions, such as cell proliferation, apoptosis, and DNA repair. It is suggested that Ub-protein modification evolved from prokaryotic sulfurtransfer systems. Molybdenum cofactor (Moco) and thiamin are sulfur-containing cofactors whose biosynthesis includes a key sulfur transfer step that uses unique sulfur carrier proteins, MoaD and ThiS. Ubiquitin, MoaD, and ThiS are all structurally related proteins whose C-termini are activated through adenylation by homologous E1-like enzymes. s2T biosynthesis may share similar chemistry with Moco and thiamin synthesis. In Saccharomyces cerevisiae, Urm1 and Uba4 function as part of a ubl protein conjugation system, though they have sequence homology to bacterial sulfur-transfer enzymes and the ability to function in sulfur transfer.

Genes:
iscS (SELR_27520): putative cysteine desulfurase [K04487; EC 2.8.1.7]
mnmA (SELR_07770): putative tRNA-specific 2-thiouridylase MnmA [K00566; EC 2.8.1.13]
mnmA (SELR_27530): putative tRNA-specific 2-thiouridylase MnmA [K00566; EC 2.8.1.13]
moaA (SELR_04870): putative molybdenum cofactor biosynthesis protein A [K03639; EC 4.1.99.22]
moaC (SELR_24770): putative molybdenum cofactor biosynthesis protein C [K03637; EC 4.6.1.17]
mog (SELR_04880): putative molybdopterin biosynthesis protein [K03831; EC 2.7.7.75]
thiS (SELR_06100): putative thiamine biosynthesis protein ThiS [K03154]
